Organism: Helianthus annuus
Source: MapMan bin assignment (PLAZA 5.0)

Genes assigned to this bin (3):
- HanXRQChr07g0203871
- HanXRQChr14g0441851
- HanXRQChr14g0449481

MapMan bin: Protein modification > phosphorylation > CMGC protein kinase superfamily > CK-II protein kinase heterodimer > catalytic subunit alpha
Identifier: 18.4.3.9.1
Parent bin: Protein modification > phosphorylation > CMGC protein kinase superfamily > CK-II protein kinase heterodimer
